Protein modification > phosphorylation > protein serine/threonine phosphatase superfamily > PPP Fe-Zn-dependent phosphatase families > PP4-class phosphatase complex
Saccharum spontaneum, MapMan bin assignment (PLAZA 5.0)

Identifier: 18.4.25.1.3
Parent bin: Protein modification > phosphorylation > protein serine/threonine phosphatase superfamily > PPP Fe-Zn-dependent phosphatase families
Child terms with annotated genes: Protein modification > phosphorylation > protein serine/threonine phosphatase superfamily > PPP Fe-Zn-dependent phosphatase families > PP4-class phosphatase complex > regulatory component PP4R2L (3); Protein modification > phosphorylation > protein serine/threonine phosphatase superfamily > PPP Fe-Zn-dependent phosphatase families > PP4-class phosphatase complex > regulatory component PP4R3 (7)

Protein modification > phosphorylation > protein serine/threonine phosphatase superfamily > PPP Fe-Zn-dependent phosphatase families > PP4-class phosphatase complex > regulatory component PP4R2L (3):
Sspon.08G0009510-3D, Sspon.08G0009510-2C, Sspon.08G0009510-1A

Protein modification > phosphorylation > protein serine/threonine phosphatase superfamily > PPP Fe-Zn-dependent phosphatase families > PP4-class phosphatase complex > regulatory component PP4R3 (7):
- Sspon.03G0014830-1A
- Sspon.03G0021880-4D
- Sspon.03G0034250-1B
- Sspon.03G0034250-2C
- Sspon.07G0032500-1C
- Sspon.07G0032500-1P
- Sspon.07G0032500-2D
